Fatty acid biosynthesis in Caulifigura coniformis

Class: Lipid metabolism. Proteins placed by automatic annotation (unreviewed entries).

Member: beta-ketoacyl-[acyl-carrier-protein] synthase III (EC 2.3.1.180). Genes: fabH_1 (Pan44_21870, A0A517SDG2)
  malonyl-[ACP] + acetyl-CoA + H(+) = 3-oxobutanoyl-[ACP] + CO2 + CoA [RHEA:12080]
Member: 3-oxoacyl-[acyl-carrier-protein] reductase (EC 1.1.1.100). Genes: fabG_9 (Pan44_49880, A0A517SLC4)
  a (3R)-hydroxyacyl-[ACP] + NADP(+) = a 3-oxoacyl-[ACP] + NADPH + H(+) [RHEA:17397]
Member: beta-ketoacyl-[acyl-carrier-protein] synthase I (EC 2.3.1.41); beta-ketoacyl-[acyl-carrier-protein] synthase II (EC 2.3.1.179). Genes: fabF_2 (Pan44_07130, A0A517S9A3), fabF_4 (Pan44_19620, A0A517SCV5), fabF_7 (Pan44_50690, A0A517SLK6)
  a fatty acyl-[ACP] + malonyl-[ACP] + H(+) = a 3-oxoacyl-[ACP] + holo-[ACP] + CO2 [RHEA:22836]
  (9Z)-hexadecenoyl-[ACP] + malonyl-[ACP] + H(+) = 3-oxo-(11Z)-octadecenoyl-[ACP] + holo-[ACP] + CO2 [RHEA:55040]
Other members. Genes: acpP_1 (Pan44_19630, A0A517SCV0), accB (Pan44_24750, A0A517SE93), acpP_2 (Pan44_49870, A0A517SLB9)
